L-methionine biosynthesis via de novo pathway in Candidatus Chryseobacterium massiliense

Class: Amino-acid biosynthesis. Proteins placed by automatic annotation (unreviewed entries).

Sub-pathway: L-homocysteine from O-succinyl-L-homoserine
Step 1 of 1. Genes: metZ (DRF68_00590, A0A3D9BHY0)
  O-succinyl-L-homoserine + hydrogen sulfide = L-homocysteine + succinate [RHEA:27826]

Sub-pathway: L-homoserine from L-aspartate
Step 1 of 3: aspartate kinase (EC 2.7.2.4). Genes: DRF68_07005 (A0A3D9BCC9)
  L-aspartate + ATP = 4-phospho-L-aspartate + ADP [RHEA:23776]
Step 1 of 3: aspartate kinase (EC 2.7.2.4); homoserine dehydrogenase (EC 1.1.1.3). Genes: DRF68_05065 (A0A3D9BEU7)
  L-aspartate + ATP = 4-phospho-L-aspartate + ADP [RHEA:23776]
  L-homoserine + NAD(+) = L-aspartate 4-semialdehyde + NADH + H(+) [RHEA:15757]
  L-homoserine + NADP(+) = L-aspartate 4-semialdehyde + NADPH + H(+) [RHEA:15761]
Step 2 of 3: aspartate-semialdehyde dehydrogenase (EC 1.2.1.11). Genes: asd (DRF68_05185, A0A3D9BE90)
  L-aspartate 4-semialdehyde + phosphate + NADP(+) = 4-phospho-L-aspartate + NADPH + H(+) [RHEA:24284]
Step 3 of 3: homoserine dehydrogenase (EC 1.1.1.3). Genes: DRF68_00585 (A0A3D9BIB4)
  L-homoserine + NAD(+) = L-aspartate 4-semialdehyde + NADH + H(+) [RHEA:15757]
  L-homoserine + NADP(+) = L-aspartate 4-semialdehyde + NADPH + H(+) [RHEA:15761]

Sub-pathway: L-methionine from L-homocysteine (MetE route)
Step 1 of 1: 5-methyltetrahydropteroyltriglutamate--homocysteine S-methyltransferase (EC 2.1.1.14). Genes: metE (DRF68_12080, A0A3D9B381)
  5-methyltetrahydropteroyltri-L-glutamate + L-homocysteine = tetrahydropteroyltri-L-glutamate + L-methionine [RHEA:21196]

Sub-pathway: L-methionine from L-homocysteine (MetH route)
Step 1 of 1: methionine synthase (EC 2.1.1.13). Genes: metH (DRF68_00605, A0A3D9BI69)
  (6S)-5-methyl-5,6,7,8-tetrahydrofolate + L-homocysteine = (6S)-5,6,7,8-tetrahydrofolate + L-methionine [RHEA:11172]
